Cilp
Organism: Mus musculus (translated from human by orthology)
Identifier: A0A0R4J0F8

Regulation collected from pathway and interaction resources:
1. Foxp3 (Forkhead box protein P3) regulates transcription of Cilp [HTRIdb; PMID 20554955]
2. Smad3 (SMAD family member 3) induces transcription of Cilp [ExTRI, NTNU.Curated; PMID 16413503]